Biotin biosynthesis in Staphylococcus saccharolyticus

Class: Cofactor biosynthesis. Proteins placed by automatic annotation (unreviewed entries).

Sub-pathway: 7,8-diaminononanoate from 8-amino-7-oxononanoate (SAM route)
Step 1 of 1: adenosylmethionine--8-amino-7-oxononanoate transaminase (EC 2.6.1.62). Genes: bioK (NCTC11807_00074, A0A380GZW1)
  (8S)-8-amino-7-oxononanoate + S-adenosyl-L-methionine = S-adenosyl-4-methylsulfanyl-2-oxobutanoate + (7R,8S)-7,8-diammoniononanoate [RHEA:16861]

Sub-pathway: biotin from 7,8-diaminononanoate
Step 1 of 2: dethiobiotin synthase (EC 6.3.3.3). Genes: bioD1 (NCTC11807_00073, A0A380GYX3)
  (7R,8S)-7,8-diammoniononanoate + CO2 + ATP = (4R,5S)-dethiobiotin + ADP + phosphate + 3 H(+) [RHEA:15805]
  (7R,8S)-8-amino-7-(carboxyamino)nonanoate + ATP = (4R,5S)-dethiobiotin + ADP + phosphate + H(+) [RHEA:63684]
Step 2 of 2: biotin synthase (EC 2.8.1.6). Genes: bioB (NCTC11807_00202, A0A380GYP5)
  (4R,5S)-dethiobiotin + (sulfur carrier)-SH + 2 reduced [2Fe-2S]-[ferredoxin] + 2 S-adenosyl-L-methionine = (sulfur carrier)-H + biotin + 2 5'-deoxyadenosine + 2 L-methionine + 2 oxidized [2Fe-2S]-[ferredoxin] [RHEA:22060]
